One subsystem of Path2Models BMID000000141750, a genome-scale metabolic model of gamma proteobacterium HdN1: 1 reaction and 1 gene.
The model assigns no subsystems; reactions are grouped by the KEGG pathway of their KEGG reaction, so a group may be only a fragment of its pathway. Arrows are two-way because the pipeline did not curate directions.

reaction | equation | compartment | EC | gene rule | PMID
sedoheptulose-7-phosphate:D-glyceraldehyde-3-phosphate glycolaldehydetransferase | sedoheptulose 7-phosphate(2-) + 1-deoxy-1-imino-D-erythrose 4-phosphate <=> 3-amino-3-deoxy-D-fructose 6-phosphate + D-ribose 5-phosphate | intracellular | 2.2.1.-, 2.2.1.1 | HDN1F_36460 | -

Subsystem: Biosynthesis of ansamycins